A KEGG organism pathway
Organism: Methanobacterium formicicum BRM9 (Prokaryotes > Archaea > Methanobacteriota > Methanobacterium)
Projected from a reference pathway through KEGG orthologs, so not all of it need apply to this organism.

[Reactions]
2-Oxo-2,3-dihydrofuran-5-acetate => 3-Oxoadipate. 2-Oxo-2,3-dihydrofuran-5-acetate + H2O <=> 3-Oxoadipate (R02991, EC 3.1.1.24). Catalysed by 3-oxoadipate enol-lactonase: BRM9_1198.
2-Hydroxymuconate <=> gamma-Oxalocrotonate (R03966, EC 5.3.2.6). Catalysed by 4-oxalocrotonate tautomerase: dmpI3 (BRM9_1053), dmpI2 (BRM9_0752).
2-Carboxy-2,5-dihydro-5-oxofuran-2-acetate <=> 2-Oxo-2,3-dihydrofuran-5-acetate. 2-Carboxy-2,5-dihydro-5-oxofuran-2-acetate <=> 2-Oxo-2,3-dihydrofuran-5-acetate + CO2 (R03470, EC 4.1.1.44). Catalysed by 4-carboxymuconolactone decarboxylase: BRM9_0254, BRM9_1625.
Acetoacetyl-CoA => Acetyl-CoA. 2 Acetyl-CoA <=> CoA + Acetoacetyl-CoA (R00238, EC 2.3.1.9). Catalysed by acetyl-CoA C-acetyltransferase: BRM9_1452.

The pathway described above: Benzoate degradation - Methanobacterium formicicum BRM9
KEGG pathway mfc00362
Class: Metabolism > Xenobiotics biodegradation and metabolism
